Organism: Physcomitrium patens
Source: MapMan bin assignment (PLAZA 5.0)

Subunit alpha (3):
LOC112282753, LOC112282348, LOC112283808

Subunit beta (2):
LOC112280575 LOC112287654

MapMan bin: Amino acid metabolism > biosynthesis > shikimate family > tryptophan > anthranilate synthase heterodimer
Identifier: 4.1.5.3.1
Parent bin: Amino acid metabolism > biosynthesis > shikimate family > tryptophan
Child terms with annotated genes: Amino acid metabolism > biosynthesis > shikimate family > tryptophan > anthranilate synthase heterodimer > subunit alpha (3); Amino acid metabolism > biosynthesis > shikimate family > tryptophan > anthranilate synthase heterodimer > subunit beta (2)
